Methylglyoxal degradation in Lujinxingia vulgaris

Class: Secondary metabolite metabolism. Proteins placed by automatic annotation (unreviewed entries).

Sub-pathway: (R)-lactate from methylglyoxal
Step 1 of 2: lactoylglutathione lyase (EC 4.4.1.5). Genes: gloA (FRC98_12410, A0A5C6XA80)
  (R)-S-lactoylglutathione = methylglyoxal + glutathione [RHEA:19069]
Step 2 of 2: hydroxyacylglutathione hydrolase (EC 3.1.2.6). Genes: gloB (FRC98_06795, A0A5C6XGM0)
  an S-(2-hydroxyacyl)glutathione + H2O = a 2-hydroxy carboxylate + glutathione + H(+) [RHEA:21864]
